RNA processing > messenger ribonucleoparticle (mRNP) export > TREX-2 mRNP trafficking complex
Setaria italica, MapMan bin assignment (PLAZA 5.0)

Identifier: 16.10.2
Parent bin: RNA processing > messenger ribonucleoparticle (mRNP) export
Child terms with annotated genes: RNA processing > messenger ribonucleoparticle (mRNP) export > TREX-2 mRNP trafficking complex > scaffold component GANP/SAC3 (3); RNA processing > messenger ribonucleoparticle (mRNP) export > TREX-2 mRNP trafficking complex > component PCID2/Thp1 (1); RNA processing > messenger ribonucleoparticle (mRNP) export > TREX-2 mRNP trafficking complex > centrin component CEN1/2 (2); RNA processing > messenger ribonucleoparticle (mRNP) export > TREX-2 mRNP trafficking complex > component DSS1/Sem1 (2)

RNA processing > messenger ribonucleoparticle (mRNP) export > TREX-2 mRNP trafficking complex > scaffold component GANP/SAC3 (3):
Seita.3G214500, Seita.9G403100, Seita.2G412700

RNA processing > messenger ribonucleoparticle (mRNP) export > TREX-2 mRNP trafficking complex > component PCID2/Thp1 (1):
Seita.2G195400

RNA processing > messenger ribonucleoparticle (mRNP) export > TREX-2 mRNP trafficking complex > centrin component CEN1/2 (2):
- Seita.2G391900
- Seita.9G249700

RNA processing > messenger ribonucleoparticle (mRNP) export > TREX-2 mRNP trafficking complex > component DSS1/Sem1 (2):
Seita.5G045600, Seita.5G153100
